Lipoprotein biosynthesis (N-acyl transfer) in Vibrio sagamiensis NBRC 104589

Class: Protein modification. Proteins placed by automatic annotation (unreviewed entries).

Member: apolipoprotein N-acyltransferase (EC 2.3.1.269). Genes: lnt (VSA01S_16890, A0A511QEG3)
  N-terminal S-1,2-diacyl-sn-glyceryl-L-cysteinyl-[lipoprotein] + a glycerophospholipid = N-acyl-S-1,2-diacyl-sn-glyceryl-L-cysteinyl-[lipoprotein] + a 2-acyl-sn-glycero-3-phospholipid + H(+) [RHEA:48228]
